Protein homeostasis > ubiquitin-proteasome system > N-degron pathways > Pro/N-degron pathway
Digitaria exilis, MapMan bin assignment (PLAZA 5.0)

Identifier: 19.2.1.3
Parent bin: Protein homeostasis > ubiquitin-proteasome system > N-degron pathways
Child terms with annotated genes: Protein homeostasis > ubiquitin-proteasome system > N-degron pathways > Pro/N-degron pathway > GID ubiquitination complex (16)

Protein homeostasis > ubiquitin-proteasome system > N-degron pathways > Pro/N-degron pathway > GID ubiquitination complex (16):
Dexi8B01G0014600, Dexi9A01G0021880, Dexi3B01G0012580, Dexi5B01G0007330, Dexi5A01G0004570, Dexi3A01G0012420, Dexi9A01G0047060, Dexi5A01G0006860, Dexi9B01G0046450, DexiUA01G0012530, Dexi6A01G0010850, Dexi8A01G0016330, Dexi1B01G0015920, Dexi9B01G0021330, Dexi1A01G0017050, Dexi5B01G0004720
